XMP biosynthesis via de novo pathway in Enterovirga aerilata

Class: Purine metabolism. Proteins placed by automatic annotation (unreviewed entries).

Sub-pathway: XMP from IMP
Step 1 of 1: IMP dehydrogenase (EC 1.1.1.205). Genes: guaB (HJG44_08150, A0A849IEQ8)
  IMP + NAD(+) + H2O = XMP + NADH + H(+) [RHEA:11708]
